MapMan bin: Protein biosynthesis > organelle machinery > mitochondrial ribosome > large ribosomal subunit proteome > component mtRPL13
Species: Tarenaya hassleriana
Database: MapMan bin assignment (PLAZA 5.0)
Identifier: 17.7.1.1.12
Parent bin: Protein biosynthesis > organelle machinery > mitochondrial ribosome > large ribosomal subunit proteome

Genes assigned to this bin (2):
- THA.LOC104809576
- THA.LOC104813780
